One subsystem of EMBL GEMs Streptomyces lydicus 103, a genome-scale metabolic model of Streptomyces lydicus 103: 10 reactions and 2 genes.
The model file names no subsystems; reactions are grouped by the subsystem or pathway that their identifiers have in BiGG, VMH, KEGG or MetaCyc, so a group may be only a fragment of its pathway.

- 3 H+ + (S)-Methylmalonyl-CoA + 2 NADPH + Arachidic acid => CO2 + CoA + H2O + 2 NADP+ + Methyl behenic acid in the cytosol. FASm220, encoded by WP_079145531.1.
- 3 H+ + (S)-Methylmalonyl-CoA + 2 NADPH + Methyl behenic acid => CO2 + CoA + H2O + 2 NADP+ + Dimethyl lignoceric acid in the cytosol. FASm240, encoded by WP_079145531.1.
- 3 H+ + (S)-Methylmalonyl-CoA + 2 NADPH + Dimethyl lignoceric acid => CO2 + CoA + H2O + 2 NADP+ + Tri-methyl hexacosanoate in the cytosol. FASm260, encoded by WP_079145531.1.
- 3 H+ + (S)-Methylmalonyl-CoA + 2 NADPH + Tri-methyl hexacosanoate => CO2 + CoA + H2O + 2 NADP+ + Tetra-methyl octacosanoate in the cytosol. FASm280, encoded by WP_079145531.1.
- 2 H+ + 2 Tetra-methyl octacosanoate + Phthiocerol A => 2 H2O + Phthiocerol dimycocerosate A (Mtb) in the cytosol. PDIMAS, no gene assigned.
- 5 L Glutamyl L alanine => L-Alanine + 5-Oxoproline in the cytosol. GGLUCT2, no gene assigned.
- 14 H+ + 2 Malonyl-CoA + 2 (S)-Methylmalonyl-CoA + 10 NADPH + Eicosanoyl-ACP (n-C20:0) => 2 CO2 + 4 CoA + 5 H2O + 10 NADP+ + Phthiocerol precursor bound ACP in the cytosol. PREPTHS, no gene assigned.
- H2O + Phthiocerol precursor bound ACP => Acyl carrier protein + H+ + Phthiocerol precursor in the cytosol. PREPHACPH, encoded by WP_069568924.1.
- H+ + Phthiocerol precursor => CO2 + Phthiodolone in the cytosol. PHTHDLS, no gene assigned.
- S-Adenosyl-L-methionine + NADPH + Phthiodolone => S-Adenosyl-L-homocysteine + NADP+ + Phthiocerol A in the cytosol. PHTHS, no gene assigned.

Genes: WP_079145531.1, WP_069568924.1

Subsystem: Membrane Metabolism